Isomerases: intramolecular lyases (EC 5.5) in the metabolic network rhea_ORYSJ of Oryza sativa subsp. japonica (Rice)

- ent-copalyl diphosphate synthase: ent-copalyl diphosphate <=> (2E,6E,10E)-geranylgeranyl diphosphate [generic compartment 1]. Genes: LOC4329013 or LOC9266189. EC 5.5.1.13
- syn-copalyl-diphosphate synthase: 9alpha-copalyl diphosphate <=> (2E,6E,10E)-geranylgeranyl diphosphate [generic compartment 1]. Genes: LOC4335090. EC 5.5.1.14
- inositol-3-phosphate synthase: D-glucose 6-phosphate <=> 1D-myo-inositol 3-phosphate [generic compartment 1]. Genes: LOC4331917 or INO1-2. EC 5.5.1.4
